AGORA2 Lactobacillus casei ERR2221325: Purine synthesis
Organism: Lactobacillus casei ERR2221325
11 reactions and 13 genes.
Reactions are grouped by the subsystem they have in other AGORA2 strains.

1. adenylsuccinate lyase (ADSL1r), EC 4.3.2.2
   N6-(1,2-Dicarboxyethyl)-AMP <-> AMP + Fumarate  (cytoplasm)
   Genes: ERR2221325.contigs.RAST.CDS.902

2. adenylosuccinate lyase (ADSL2r), EC 4.3.2.2
   (S)-2-[5-Amino-1-(5-phospho-D-ribosyl)imidazole-4-carboxamido]succinate <-> 5-Amino-1-(5-Phospho-D-ribosyl)imidazole-4-carboxamide + Fumarate  (cytoplasm)
   Genes: ERR2221325.contigs.RAST.CDS.902

3. Phosphoribosylaminoimidazolecarboxamide Formyltransferase (AICART), EC 2.1.2.3
   10-Formyltetrahydrofolate + 5-Amino-1-(5-Phospho-D-ribosyl)imidazole-4-carboxamide <-> 5-Formamido-1-(5-phospho-D-ribosyl)imidazole-4-carboxamide + 5,6,7,8-Tetrahydrofolate  (cytoplasm)
   Genes: ERR2221325.contigs.RAST.CDS.3256 and ERR2221325.contigs.RAST.CDS.3256

4. IMP Cyclohydrolase (IMPC), EC 2.1.2.3, 3.5.4.10
   H2O + IMP <-> 5-Formamido-1-(5-phospho-D-ribosyl)imidazole-4-carboxamide  (cytoplasm)
   Genes: ERR2221325.contigs.RAST.CDS.3256 and ERR2221325.contigs.RAST.CDS.3256

5. Glutamine Phosphoribosyldiphosphate Amidotransferase (GLUPRT), EC 2.4.2.14
   L-glutamine + H2O + 5-Phospho-alpha-D-ribose 1-diphosphate -> L-glutamate + Diphosphate + 5-Phospho-beta-D-ribosylamine  (cytoplasm)
   Genes: ERR2221325.contigs.RAST.CDS.3259

6. phosphoribosylglycinamide synthetase (PRAGS), EC 6.3.4.13
   ATP + Glycine + 5-Phospho-beta-D-ribosylamine -> ADP + N1-(5-Phospho-D-ribosyl)glycinamide + H+ + phosphate  (cytoplasm)
   Genes: ERR2221325.contigs.RAST.CDS.3255

7. phosphoribosylglycinamide formyltransferase, irreversible (GARFTi), EC 2.1.2.2
   10-Formyltetrahydrofolate + N1-(5-Phospho-D-ribosyl)glycinamide -> N2-Formyl-N1-(5-phospho-D-ribosyl)glycinamide + H+ + 5,6,7,8-Tetrahydrofolate  (cytoplasm)
   Genes: ERR2221325.contigs.RAST.CDS.3257

8. Phosphoribosylformylglycinamidine Synthase (PRFGS), EC 6.3.5.3
   ATP + N2-Formyl-N1-(5-phospho-D-ribosyl)glycinamide + L-glutamine + H2O -> ADP + 2-(Formamido)-N1-(5-phospho-D-ribosyl)acetamidine + L-glutamate + H+ + phosphate  (cytoplasm)
   Genes: ERR2221325.contigs.RAST.CDS.3261 and ERR2221325.contigs.RAST.CDS.3260 and ERR2221325.contigs.RAST.CDS.3262

9. phosphoribosylaminoimidazole synthase (PRAIS), EC 6.3.3.1
   ATP + 2-(Formamido)-N1-(5-phospho-D-ribosyl)acetamidine -> ADP + 5-amino-1-(5-phospho-D-ribosyl)imidazole + 2 H+ + phosphate  (cytoplasm)
   Genes: ERR2221325.contigs.RAST.CDS.3258

10. Phosphoribosylaminoimidazole carboxylase (AIRC4), EC 4.1.1.21
   5-amino-1-(5-phospho-D-ribosyl)imidazole + ATP + Bicarbonate -> 5-amino-1-(5-phospho-D-ribosyl)imidazole-4-carboxylate + ADP + H+ + phosphate  (cytoplasm)
   Genes: (ERR2221325.contigs.RAST.CDS.901 or ERR2221325.contigs.RAST.CDS.3264) and ERR2221325.contigs.RAST.CDS.3265

11. phosphoribosylaminoimidazolesuccinocarboxamide synthase (PRASCSi), EC 6.3.2.6
   5-amino-1-(5-phospho-D-ribosyl)imidazole-4-carboxylate + L-aspartate + ATP -> (S)-2-[5-Amino-1-(5-phospho-D-ribosyl)imidazole-4-carboxamido]succinate + ADP + H+ + phosphate  (cytoplasm)
   Genes: ERR2221325.contigs.RAST.CDS.3263

Genes: ERR2221325.contigs.RAST.CDS.902, ERR2221325.contigs.RAST.CDS.3256, ERR2221325.contigs.RAST.CDS.901, ERR2221325.contigs.RAST.CDS.3264, ERR2221325.contigs.RAST.CDS.3265, ERR2221325.contigs.RAST.CDS.3257, ERR2221325.contigs.RAST.CDS.3259, ERR2221325.contigs.RAST.CDS.3255, ERR2221325.contigs.RAST.CDS.3258, ERR2221325.contigs.RAST.CDS.3263, ERR2221325.contigs.RAST.CDS.3261, ERR2221325.contigs.RAST.CDS.3260, ERR2221325.contigs.RAST.CDS.3262